Pathway: Cadherin signaling - Mustela nigripes (black-footed ferret)
KEGG pathway mnp04519
Organism: Mustela nigripes (black-footed ferret) (Eukaryotes > Animals > Mammals > Carnivora)
Projected from a reference pathway through KEGG orthologs, so not all of it need apply to this organism.

## Interactions and regulation (reference wiring, genes placed by orthology)
- The complex of WASF1 + ABI2 + BRK1/132015216 [C3ORF10] + NCKAP1/NCKAP1L + CYFIP1/CYFIP2 activates ARPC5L group (ARPC5L, ARPC5, ARPC4, ARPC3, ARPC1B, ARPC1A, ACTR3, ACTR3B, ACTR2, ARPC2).
- ARPC5L group activates ACTG1/ACTB.
- WNT16 group (WNT16, WNT4, WNT1, WNT2B, WNT2, WNT3, WNT3A, WNT5A, WNT5B, WNT6, WNT7A, WNT7B, WNT10A, WNT10B, WNT11, WNT9B, WNT9A) activates the complex of LRP5/LRP6 + FZD10 group (FZD10, FZD9, FZD2, FZD5, FZD8, FZD3, FZD7, FZD1, FZD4, FZD6, 132013078 [FZD9_10]).
- The complex of LRP5/LRP6 + FZD10 group activates DVL1/DVL2/DVL3.
- DVL1/DVL2/DVL3 inhibits the complex of GSK3B + AXIN1/AXIN2 + APC2/APC.
- CDH2 group (CDH2, CDH3, CDH4, CDH5, CDH7, CDH10, CDH11, CDH12, CDH13, CDH15, CDH16, CDH17, CDH18, CDH20, CDH19, CDH26, CDH23, CDH22, CDH1, 132005529 [CDH1]) dissociates from CTNND1/CTNND2 and CTNNB1.
- CTNND1/CTNND2 activates VAV3/VAV1/VAV2.
- CTNND1/CTNND2 inhibits RHOA.
- VAV3/VAV1/VAV2 activates CDC42/132000635 [CDC42]/132017383 [CDC42] and RAC1/RAC2/RAC3.
- RHOA activates ROCK1/ROCK2.
- ROCK1/ROCK2 indirectly activates CHUK/IKBKB/IKBKG.
- CHUK/IKBKB/IKBKG phosphorylates NFKBIA.
- NFKBIA dissociates from the complex of NFKB1 + RELA.
- CTNNB1 indirectly activates CTNNB1.
- CTNNB1 dissociates from CTNNA3/CTNNA2/CTNNA1.
- CTNNB1 activates the complex of LEF1 group (LEF1, TCF7, TCF7L2, TCF7L1) + EP300/CREBBP.
- CTNNA3/CTNNA2/CTNNA1 inhibits CHUK/IKBKB/IKBKG.
- GSK3B inhibits CTNNB1 by phosphorylation.
- The complex of PCDHAC1 group (PCDHAC1, 132027549 [PCDHA], 132027550 [PCDHA], 132027551 [PCDHA], 132028601 [PCDHA]) + 132027556 [PCDHB]/132027557 [PCDHB] + 132028603 [PCDHGC] inhibits PTK2B and PTK2.
- PTK2B inhibits RAC1/RAC2/RAC3.
- PTK2B inhibits GSK3B by phosphorylation.
- RAC1/RAC2/RAC3 activates WASF1.
- 132028603 [PCDHGC] indirectly activates AXIN1/AXIN2.
- AXIN1/AXIN2 activates the complex of GSK3B + APC2/APC + CSNK1A1.
- 132028603 [PCDHGC] inhibits CTNNB1.
- PPP1R1B inhibits PPP1CA/PPP1CB/PPP1CC.
- CDH2 group binds CTNNB1, JUP and CTNND1/CTNND2.
- CDH2 group activates EGFR/ERBB2, FGFR1, MET, FLT4/KDR, IGF1R and PDGFRA/PDGFRB.
- CTNND1/CTNND2 activates ARHGAP35.
- ARHGAP35 inhibits RHOA.
- JUP binds CTNNA3/CTNNA2/CTNNA1.
- CTNNA3/CTNNA2/CTNNA1 binds AJUBA/WTIP/LIMD1, ACTG1/ACTB and FMN1 group (FMN1, AFDN, LIMA1, TJP1, VCL, ACTN1, ACTN4).
- CTNNA3/CTNNA2/CTNNA1 activates the complex of WWC1 + NF2.
- AJUBA/WTIP/LIMD1 indirectly activates the complex of TEAD2 group (TEAD2, TEAD3, TEAD4, TEAD1) + YAP1/WWTR1.
- AJUBA/WTIP/LIMD1 inhibits the complex of LATS2/LATS1 + MOB1B/MOB1A.
- The complex of LATS2/LATS1 + MOB1B/MOB1A inhibits the complex of TEAD2 group + YAP1/WWTR1 by phosphorylation.
- FMN1 group binds ACTG1/ACTB.
- CTNNB1 binds CTNNA3/CTNNA2/CTNNA1.
- WWC1 activates the complex of LATS2/LATS1 + MOB1B/MOB1A.
- NF2 activates the complex of SAV1 + STK3.
- The complex of SAV1 + STK3 activates LATS2/LATS1 by phosphorylation.
- PCDH9 group (PCDH9, PCDH20, PCDH7, PCDH1, 132008747 [PCDHD1]) inhibits PPP1CA/PPP1CB/PPP1CC and CTNNB1.
- PCDH17 group (PCDH17, PCDH10, PCDH18, PCDH19, PCDH12, 132002733 [PCDH12_17_18]) indirectly activates the complex of GSK3B + APC2/APC + CSNK1A1.
- PCDH17 group activates TAOK1/TAOK3/TAOK2.
- PCDH17 group binds CDH2/CDH11.
- TAOK1/TAOK3/TAOK2 activates MAP2K3 by phosphorylation.
- MAP2K3 activates MAPK14 group (MAPK14, MAPK13, MAPK11, MAPK12) by phosphorylation.
- MAPK14 group activates the complex of CDH2 + PCDH17 group + TAOK1/TAOK3/TAOK2.
- EGFR/ERBB2 indirectly activates RRAS2 group (RRAS2, MRAS, HRAS, KRAS, NRAS, RRAS, 132027717 [HRAS], 132002077 [NRAS]).
- RRAS2 group activates RAF1.
- RAF1 activates MAP2K1/MAP2K2 by phosphorylation.
- MAP2K1/MAP2K2 activates MAPK1/MAPK3/132008541 [ERK] by phosphorylation.
- PCDH17 group binds CDH2 and the complex of WASF1 + ABI2 + BRK1/132015216 [C3ORF10] + NCKAP1/NCKAP1L + CYFIP1/CYFIP2.
- The complex of WASF1 + ABI2 + BRK1/132015216 [C3ORF10] + NCKAP1/NCKAP1L + CYFIP1/CYFIP2 activates ARPC5L group.
- ACTG1/ACTB indirectly activates CDH2 and GABRR3 group (GABRR3, GABRR1, GABRR2, GABRA2, GABRA3, GABRA4, GABRA6, GABRA1, GABRA5, GABRB3, GABRB1, GABRB2, GABRD, GABRE, GABRG3, GABRG1, GABRG2, GABRP, GABRQ).
- PCDH17 group binds GABRR3 group.
- DSG1 binds ERBIN.
- ERBIN inhibits SHOC2.
- SHOC2 activates RRAS2 group.
- DSG3 binds PKP1.
- PKP1 inhibits the complex of YWHAZ group (YWHAZ, YWHAQ, YWHAB, YWHAE, YWHAH, YWHAG, 132009118 [YWHAB_Q_Z]) + YAP1/WWTR1.
- PKP2 indirectly activates YAP1/WWTR1.
- PCDH15 binds CDH23.
- CDH23 binds USH1C/USH1G.
- USH1C/USH1G binds MYO1E group (MYO1E, MYO1C, MYO1D, MYO1F, MYO1B, MYO1G, MYO1A, MYO1H, MYO7A).
- CDH23 binds PCDH15.
- PCDH15 binds the complex of LHFPL6 group (LHFPL6, LHFPL1, LHFPL4, LHFPL3, LHFPL5, LHFPL2) + TMIE + TMC6 group (TMC6, TMC8, TMC4, TMC1, TMC5, TMC7, TMC3, 132008172 [TMC], 132022412 [TMC]) + CIB2.
- WNT16 group activates the complex of LRP5/LRP6 + FZD10 group.
- The complex of LRP5/LRP6 + FZD10 group indirectly activates CTNNB1.
- CTNNB1 activates the complex of LEF1 group + EP300/CREBBP.
- The complex of DSG4 group (DSG4, DSG1, DSG2, DSG3) + DSC1/DSC2/DSC3 binds the complex of PKP3/PKP1/PKP2 + DSP + JUP.
- The complex of DSG4 group + DSC1/DSC2/DSC3 indirectly activates GJA1/132006872 [GJA1] and SCN3B group (SCN3B, SCN1B, SCN2B, SCN4B, SCN5A).
- The complex of PKP3/PKP1/PKP2 + DSP + JUP binds KRT40 group (KRT40, KRT15, KRT19, KRT23, KRT20, KRT10, KRT39, KRT12, KRT9, KRT32, KRT35, KRT24, KRT25, KRT28, KRT18, KRT80, KRT82, KRT7, KRT77, KRT8, KRT84, KRT71, KRT74, KRT1, KRT3, KRT4, KRT79, KRT78, DES, VIM, 131998884 [KRT1], 132003111 [KRT1], 132003550 [KRT1], 132004118 [KRT1], 132004120 [KRT1], 132004121 [KRT1], 132004123 [KRT1], 132004251 [KRT1], 132004309 [KRT1], 132004351 [KRT1], 132004392 [KRT1], 132004409 [KRT1], 132004436 [KRT1], 132008647 [KRT1], 132009214 [KRT1], 132012192 [KRT1], 132008971 [KRT2], 132009109 [KRT2], 132009266 [KRT2], 132019701 [KRT2], 132019702 [KRT2], 132019703 [KRT2], 132019706 [KRT2], 132019707 [KRT2], 132019708 [KRT2], 132019710 [KRT2], 132019711 [KRT2], 132020343 [KRT2], 132020700 [KRT2], 132020706 [KRT2], 132020707 [KRT2], 132020709 [KRT2], 132028049 [KRT2]).
- JUP inhibits CTNNB1.
- DCHS2/DCHS1 binds FAT4.
- FAT4 binds AMOTL2/AMOTL1, the complex of MPDZ + PALS1 and ATN1/RERE.
- CELSR2/CELSR1/132011290 [CELSR3] binds the complex of CELSR2/CELSR1/132011290 [CELSR3] + VANGL1/VANGL2.
- FAT1/FAT3/FAT2 binds ATN1/RERE, ABI2 group (ABI2, NCKAP1, NCKAP1L, CYFIP1, CYFIP2, BRK1, WASF1, 132015216 [C3ORF10]) and EVL/ENAH/VASP.
- VANGL1/VANGL2 activates PRICKLE3 group (PRICKLE3, PRICKLE2, PRICKLE4, PRICKLE1).
- WNT5A/WNT5B/WNT11 activates the complex of CELSR2/CELSR1/132011290 [CELSR3] + FZD10 group.
- The complex of CELSR2/CELSR1/132011290 [CELSR3] + FZD10 group activates the complex of DVL1/DVL2/DVL3 + ANKRD6.
- The complex of DVL1/DVL2/DVL3 + ANKRD6 activates DAAM1/DAAM2.
- The complex of DVL1/DVL2/DVL3 + ANKRD6 indirectly activates RAC1/RAC2/RAC3.
- DAAM1/DAAM2 dissociates from RHOA.
- RHOA indirectly activates MAPK10/MAPK8/MAPK9.
- RAC1/RAC2/RAC3 indirectly activates MAPK10/MAPK8/MAPK9.

## Genes
- WNT2B (132001300): wingless-type MMTV integration site family, member 2 [K00182]
- WNT2 (132014966): wingless-type MMTV integration site family, member 2 [K00182]
- WNT3 (132003761): wingless-type MMTV integration site family, member 3 [K00312]
- WNT3A (132027458): wingless-type MMTV integration site family, member 3 [K00312]
- WNT4 (132001736): wingless-type MMTV integration site family, member 4 [K00408]
- WNT5A (132011434): wingless-type MMTV integration site family, member 5 [K00444]
- WNT5B (132019984): wingless-type MMTV integration site family, member 5 [K00444]
- WNT6 (132012885): wingless-type MMTV integration site family, member 6 [K00445]
- WNT7A (132009901): wingless-type MMTV integration site family, member 7 [K00572]
- WNT7B (132019118): wingless-type MMTV integration site family, member 7 [K00572]
- WNT9B (132004000): wingless-type MMTV integration site family, member 9 [K01064]
- WNT9A (132027456): wingless-type MMTV integration site family, member 9 [K01064]
- WNT10A (132013558): wingless-type MMTV integration site family, member 10 [K01357]
- WNT10B (132020687): wingless-type MMTV integration site family, member 10 [K01357]
- WNT11 (132011974): wingless-type MMTV integration site family, member 11 [K01384]
- WNT16 (132014957): wingless-type MMTV integration site family, member 16 [K01558]
- APC2 (132010709): adenomatous polyposis coli protein 2 isoform X1 [K02085]
- APC (132028849): adenomatous polyposis coli protein isoform X1 [K02085]
- CTNNB1 (132011705): catenin beta-1 [K02105]
- AXIN1 (132027097): axin-1 isoform X1 [K02157]
- FZD2 (132004445): frizzled-2 [K02235]
- FZD3 (132013527): frizzled-3 isoform X1 [K02329]
- DVL1 (132001712): segment polarity protein dishevelled [K02353]
- DVL2 (132003337): segment polarity protein dishevelled [K02353]
- DVL3 (132011994): segment polarity protein dishevelled [K02353]
- FZD4 (132025302): frizzled-4 [K02354]
- FZD5 (132013501): frizzled-5 [K02375]
- FZD8 (132020212): frizzled-8 [K02375]
- FZD6 (132014222): frizzled-6 [K02376]
- FZD7 (132013459): frizzled-7 [K02432]
- FZD1 (132015961): frizzled-1 [K02432]
- NFKB1 (132001757): nuclear factor NF-kappa-B p105 subunit isoform X1 [K02580]
- TCF7 (132028516): transcription factor 7 isoform X1 [K02620]
- HRAS (132016391): GTPase HRas isoform X1 [K02833]
- 132027717: LOW QUALITY PROTEIN: ras protein let-60-like [K02833]
- 132013078: frizzled-9-like [K02842]
- FZD10 (132023788): frizzled-10 [K02842]
- FZD9 (132027162): frizzled-9 [K02842]
- LRP5 (132008378): low density lipoprotein receptor-related protein 5/6 [K03068]
- LRP6 (132019493): low density lipoprotein receptor-related protein 5/6 [K03068]
- GSK3B (132012195): glycogen synthase kinase-3 beta isoform X1 [K03083; EC 2.7.11.26]
- WNT1 (132020688): wingless-type MMTV integration site family, member 1 [K03209]
- EGFR (132016105): epidermal growth factor receptor [K04361; EC 2.7.10.1]
- FGFR1 (132006317): fibroblast growth factor receptor 1 isoform X1 [K04362; EC 2.7.10.1]
- PDGFRA (132006175): platelet-derived growth factor receptor alpha [K04363; EC 2.7.10.1]
- RAF1 (132011570): RAF proto-oncogene serine/threonine-protein kinase isoform X1 [K04366; EC 2.7.11.1]
- MAP2K1 (131999543): dual specificity mitogen-activated protein kinase kinase 1 [K04368; EC 2.7.12.2]
- MAP2K2 (132010799): dual specificity mitogen-activated protein kinase kinase 2 isoform X1 [K04369; EC 2.7.12.2]
- 132008541: mitogen-activated protein kinase 1-like [K04371; EC 2.7.11.24]
- MAPK1 (132023779): mitogen-activated protein kinase 1 [K04371; EC 2.7.11.24]
- MAPK3 (132026755): mitogen-activated protein kinase 3 [K04371; EC 2.7.11.24]
- AXIN2 (132004311): axin-2 isoform X1 [K04385]
- RAC1 (132026481): ras-related C3 botulinum toxin substrate 1 isoform X1 [K04392]
- 132000635: cell division control protein 42 homolog [K04393]
- CDC42 (132001733): cell division control protein 42 homolog isoform X1 [K04393]
- 132017383: cell division control protein 42 homolog [K04393]
- STK3 (132014196): serine/threonine-protein kinase 3 [K04412]
- TAOK1 (132004413): serine/threonine-protein kinase TAO1 [K04429; EC 2.7.11.1]
- TAOK3 (132023211): serine/threonine-protein kinase TAO3 [K04429; EC 2.7.11.1]
- TAOK2 (132026741): serine/threonine-protein kinase TAO2 isoform X1 [K04429; EC 2.7.11.1]
- MAP2K3 (132004567): dual specificity mitogen-activated protein kinase kinase 3 [K04432; EC 2.7.12.2]
- MAPK10 (132001060): mitogen-activated protein kinase 10 isoform X1 [K04440; EC 2.7.11.24]
- MAPK8 (132016577): mitogen-activated protein kinase 8 isoform X1 [K04440; EC 2.7.11.24]
- MAPK9 (132027429): mitogen-activated protein kinase 9 isoform X1 [K04440; EC 2.7.11.24]
- MAPK14 (132017920): mitogen-activated protein kinase 14 isoform X1 [K04441; EC 2.7.11.24]
- MAPK13 (132017921): mitogen-activated protein kinase 13 isoform X1 [K04441; EC 2.7.11.24]
- MAPK11 (132019083): mitogen-activated protein kinase 11 [K04441; EC 2.7.11.24]
- MAPK12 (132019085): mitogen-activated protein kinase 12 isoform X1 [K04441; EC 2.7.11.24]
- CHUK (132016695): inhibitor of nuclear factor kappa-B kinase subunit alpha isoform X1 [K04467; EC 2.7.11.10]
- TCF7L1 (132021404): transcription factor 7-like 1 isoform X1 [K04490]
- TCF7L2 (132016786): transcription factor 7-like 2 isoform X1 [K04491]
- LEF1 (132002001): lymphoid enhancer-binding factor 1 isoform X1 [K04492]
- EP300 (132019189): histone acetyltransferase p300 [K04498; EC 2.3.1.48]
- CREBBP (132026956): CREB-binding protein isoform X1 [K04498; EC 2.3.1.48]
- PSEN1 (132000196): presenilin 1 [K04505; EC 3.4.23.-]
- VANGL1 (132001344): vang-like [K04510]
- VANGL2 (132025782): vang-like [K04510]
- PRICKLE3 (132007858): prickle [K04511]
- PRICKLE2 (132011474): prickle [K04511]
- PRICKLE4 (132018067): prickle [K04511]
- PRICKLE1 (132019601): prickle [K04511]
- DAAM1 (131999994): disheveled-associated activator of morphogenesis 1 isoform X1 [K04512]
- DAAM2 (132018081): disheveled-associated activator of morphogenesis 2 isoform X1 [K04512]
- RHOA (132011318): transforming protein RhoA [K04513]
- ROCK1 (132023518): rho-associated protein kinase 1 isoform X1 [K04514; EC 2.7.11.39]
- PSEN2 (132025399): presenilin 2 [K04522; EC 3.4.23.-]
- CELSR1 (132019111): cadherin EGF LAG seven-pass G-type receptor 1 [K04600]
- CELSR2 (132001249): cadherin EGF LAG seven-pass G-type receptor 2 isoform X1 [K04601]
- 132011290: cadherin EGF LAG seven-pass G-type receptor 3 isoform X1 [K04602]
- NFKBIA (131999888): NF-kappa-B inhibitor alpha [K04734]
- RELA (132018657): transcription factor p65 [K04735]
- SCN5A (132011653): voltage-gated sodium channel type V alpha [K04838]
- SCN1B (132005626): voltage-gated sodium channel type I beta [K04845]
- SCN2B (132027558): voltage-gated sodium channel type II beta [K04846]
- SCN3B (132026652): voltage-gated sodium channel type III beta [K04847]
- SCN4B (132027576): voltage-gated sodium channel type IV beta [K04848]
- ERBB2 (132003912): receptor tyrosine-protein kinase erbB-2 [K05083; EC 2.7.10.1]
- IGF1R (131999088): insulin-like growth factor 1 receptor [K05087; EC 2.7.10.1]
- PDGFRB (132028321): platelet-derived growth factor receptor beta isoform X1 [K05089; EC 2.7.10.1]
- FLT4 (132027432): vascular endothelial growth factor receptor 3 isoform X1 [K05097; EC 2.7.10.1]
- KDR (132006391): vascular endothelial growth factor receptor 2 [K05098; EC 2.7.10.1]
- MET (132015770): hepatocyte growth factor receptor [K05099; EC 2.7.10.1]
- RYK (132011805): tyrosine-protein kinase RYK [K05128; EC 2.7.10.1]
- GABRA2 (132005870): gamma-aminobutyric acid receptor subunit alpha-2 isoform X1 [K05175]
- GABRA3 (132007680): gamma-aminobutyric acid receptor subunit alpha-3 [K05175]
- GABRA4 (132015571): gamma-aminobutyric acid receptor subunit alpha-4 [K05175]
- GABRA6 (132028385): gamma-aminobutyric acid receptor subunit alpha-6 isoform X1 [K05175]
- GABRA1 (132028386): gamma-aminobutyric acid receptor subunit alpha-1 [K05175]
- GABRA5 (132029120): gamma-aminobutyric acid receptor subunit alpha-5 [K05175]
- GABRB3 (131999127): gamma-aminobutyric acid receptor subunit beta-3 isoform X1 [K05181]
- GABRB1 (132015578): gamma-aminobutyric acid receptor subunit beta-1 [K05181]
- GABRB2 (132028384): gamma-aminobutyric acid receptor subunit beta-2 isoform X1 [K05181]
- GABRD (132001061): gamma-aminobutyric acid receptor subunit delta [K05184]
- GABRE (132006849): gamma-aminobutyric acid receptor subunit epsilon [K05185]
- GABRG3 (131999128): gamma-aminobutyric acid receptor subunit gamma-3 [K05186]
- GABRG1 (132005854): gamma-aminobutyric acid receptor subunit gamma-1 isoform X1 [K05186]
- GABRG2 (132028387): gamma-aminobutyric acid receptor subunit gamma-2 isoform X1 [K05186]
- GABRP (132027827): gamma-aminobutyric acid receptor subunit pi [K05189]
- GABRR3 (132010246): gamma-aminobutyric acid receptor subunit rho-3 [K05190]
- GABRR1 (132017454): gamma-aminobutyric acid receptor subunit rho-1 [K05190]
- GABRR2 (132017455): gamma-aminobutyric acid receptor subunit rho-2 [K05190]
- GABRQ (132007573): gamma-aminobutyric acid receptor subunit theta [K05192]
- ATN1 (132019903): atrophin-1 (dentatorubral-pallidoluysian atrophy protein) [K05626]
- RERE (132000920): arginine-glutamic acid dipeptide repeats protein isoform X1 [K05628]
- 132005529: cadherin-1-like isoform X1 [K05689]
- CDH1 (132005731): cadherin-1 [K05689]
- CTNND1 (132020991): catenin (cadherin-associated protein), delta 1 [K05690]
- CTNNA3 (132016296): catenin alpha-3 isoform X1 [K05691]
- CTNNA2 (132021409): catenin alpha-2 isoform X1 [K05691]
- CTNNA1 (132028558): catenin alpha-1 [K05691]
- ACTG1 (132003745): actin, cytoplasmic 2 [K05692]
- ACTB (132026463): actin, cytoplasmic 1 [K05692]
- ACTN1 (132000063): alpha-actinin-1 isoform X1 [K05699]
- ACTN4 (132004838): alpha-actinin-4 isoform X1 [K05699]
- VCL (132016526): vinculin isoform X1 [K05700]
- TJP1 (131999107): tight junction protein ZO-1 isoform X1 [K05701]
- AFDN (132018466): afadin isoform X1 [K05702]
- PTK2 (132014328): focal adhesion kinase 1 isoform X1 [K05725; EC 2.7.10.2]
- VAV3 (132001226): guanine nucleotide exchange factor VAV3 isoform X1 [K05730]
- VAV1 (132010871): proto-oncogene vav isoform X1 [K05730]
- VAV2 (132024270): guanine nucleotide exchange factor VAV2 isoform X1 [K05730]
- ARHGAP35 (132005749): rho GTPase-activating protein 35 [K05732]
- ENAH (132025524): protein enabled homolog isoform X1 [K05746]
- CYFIP1 (131999131): cytoplasmic FMR1-interacting protein 1 [K05749]
- CYFIP2 (132028360): cytoplasmic FMR1-interacting protein 2 isoform X1 [K05749]
- NCKAP1 (132013888): nck-associated protein 1 isoform X1 [K05750]
- NCKAP1L (132019758): nck-associated protein 1-like [K05750]
- ABI2 (132013476): abl interactor 2 isoform X1 [K05751]
- BRK1 (132011552): protein BRICK1 [K05752]
- 132015216: chromosome 3 open reading frame 10 [K05752]
- WASF1 (132018358): actin-binding protein WASF1 isoform X1 [K05753]
- ARPC5L (132024427): actin-related protein 2/3 complex subunit 5-like protein isoform X1 [K05754]
- ARPC5 (132025452): actin-related protein 2/3 complex subunit 5 [K05754]
- ARPC4 (132011543): actin-related protein 2/3 complex subunit 4 [K05755]
- ARPC3 (132023745): actin-related protein 2/3 complex subunit 3 [K05756]
- ARPC1B (132026505): actin-related protein 2/3 complex subunit 1B [K05757]
- ARPC1A (132026506): actin-related protein 2/3 complex subunit 1A [K05757]
- ARPC2 (132013536): actin-related protein 2/3 complex subunit 2 [K05758]
- PTK2B (131999727): protein-tyrosine kinase 2-beta isoform X1 [K05871; EC 2.7.10.2]
- PALS1 (132000044): MAGUK p55 subfamily member 5 [K06091]
- MPDZ (132024724): multiple PDZ domain protein [K06095]
- AMOTL2 (132011806): angiomotin like [K06104]
- AMOTL1 (132025563): angiomotin like [K06104]
- PSENEN (132004815): presenilin enhancer 2 [K06170]
- NCSTN (132025784): nicastrin [K06171]
- APH1B (131999504): gamma-secretase subunit APH-1 [K06172]
- APH1A (132001436): gamma-secretase subunit APH-1 [K06172]
- PPP1CA (132017911): serine/threonine-protein phosphatase PP1-alpha catalytic subunit [K06269; EC 3.1.3.16]
- PPP1CB (132021249): serine/threonine-protein phosphatase PP1-beta catalytic subunit [K06269; EC 3.1.3.16]
- PPP1CC (132023151): serine/threonine-protein phosphatase PP1-gamma catalytic subunit [K06269; EC 3.1.3.16]
- VASP (132005396): vasodilator-stimulated phosphoprotein isoform X1 [K06274]
- CDH5 (132006186): cadherin-5 [K06533]
- YWHAE (132004535): 14-3-3 protein epsilon isoform X1 [K06630]
- MOB1B (132006936): MOB kinase activator 1 [K06685]
- MOB1A (132021440): MOB kinase activator 1 [K06685]
- ADAM10 (131999240): disintegrin and metalloproteinase domain-containing protein 10 [K06704; EC 3.4.24.81]
- CDH2 (132023547): cadherin-2 [K06736]
- CDH3 (132004865): cadherin 3, type 1, P-cadherin [K06796]
- CDH4 (132022077): cadherin 4, type 1, R-cadherin [K06797]
- CDH7 (132023985): cadherin 7, type 2 [K06799]
- CDH10 (132027732): cadherin 10, type 2, T2-cadherin [K06802]
- CDH11 (132006063): cadherin 11, type 2, OB-cadherin [K06803]
- CDH12 (132027731): cadherin 12, type 2, N-cadherin 2 [K06804]
- CDH18 (132028222): cadherin 18, type 2 [K06805]
- CDH19 (132023986): cadherin 19, type 2 [K06806]
- CDH20 (132023659): cadherin 20, type 2 [K06807]
- CDH13 (132005249): cadherin-13 [K06808]
- CDH15 (132006173): cadherin 15, M-cadherin [K06809]
- CDH16 (132004992): cadherin 16, KSP-cadherin [K06810]
- CDH17 (132014164): cadherin 17, LI cadherin [K06811]
- CDH22 (132021991): cadherin 22 [K06812]
- CDH23 (132016421): cadherin 23 [K06813]
- IKBKB (132006530): inhibitor of nuclear factor kappa-B kinase subunit beta isoform X1 [K07209; EC 2.7.11.10]
- IKBKG (132006829): NF-kappa-B essential modulator isoform X1 [K07210]
- 132006872: gap junction alpha-1 protein [K07372]
- GJA1 (132018130): gap junction alpha-1 protein [K07372]
- DSG1 (132023927): desmoglein 1 [K07596]
- DSG2 (132023550): desmoglein 2 [K07597]
- DSG3 (132023729): desmoglein 3 [K07598]
- DSG4 (132022996): desmoglein 4 [K07599]
- DSC1 (132023926): desmocollin 1 [K07600]
- DSC2 (132023548): desmocollin-2 isoform X1 [K07601]
- DSC3 (132023925): desmocollin 3 [K07602]
- 131998884: keratin, type I cytoskeletal 18-like [K07604]
- 132003111: keratin, type I cytoskeletal 26-like [K07604]
- KRT40 (132003211): keratin, type I cytoskeletal 40 [K07604]
- KRT15 (132003424): LOW QUALITY PROTEIN: keratin, type I cytoskeletal 15 [K07604]
- KRT19 (132003425): keratin, type I cytoskeletal 19 [K07604]
- KRT23 (132003509): keratin, type I cytoskeletal 23 [K07604]
- 132003550: keratin, type I cytoskeletal 27 [K07604]
- KRT20 (132003653): keratin, type I cytoskeletal 20 [K07604]
- KRT10 (132003791): keratin, type I cytoskeletal 10 [K07604]
- KRT39 (132003792): keratin, type I cytoskeletal 39 [K07604]
- KRT12 (132003793): keratin, type I cytoskeletal 12 [K07604]
- 132004118: keratin, type I cytoskeletal 42 [K07604]
- KRT9 (132004119): keratin, type I cytoskeletal 9 [K07604]
- 132004120: keratin, type I cuticular Ha7-like [K07604]
- 132004121: keratin, type I cuticular Ha8-like [K07604]
- 132004123: keratin, type I cuticular Ha1-like [K07604]
- 132004251: keratin, type I cytoskeletal 17 [K07604]
- 132004309: keratin, type I cytoskeletal 14 [K07604]
- KRT32 (132004347): keratin, type I cuticular Ha2 [K07604]
- 132004351: keratin, type I cytoskeletal 16 [K07604]
- 132004392: keratin, type I cuticular Ha6 [K07604]
- 132004409: keratin, type I cytoskeletal 13 [K07604]
- KRT35 (132004411): keratin, type I cuticular Ha5 [K07604]
- 132004436: keratin, type I cuticular Ha8-like [K07604]
- KRT24 (132004467): keratin, type I cytoskeletal 24 [K07604]
- KRT25 (132004485): keratin, type I cytoskeletal 25 [K07604]
- KRT28 (132004490): keratin, type I cytoskeletal 28 [K07604]
- 132008647: keratin, type I cuticular Ha3-I [K07604]
- 132009214: keratin, type I cuticular Ha1-like [K07604]
- 132012192: keratin, type I cytoskeletal 18-like [K07604]
- KRT18 (132019714): keratin, type I cytoskeletal 18 [K07604]
- 132008971: keratin, type II cytoskeletal 6A [K07605]
- 132009109: LOW QUALITY PROTEIN: keratin, type II cytoskeletal 8-like [K07605]
- 132009266: LOW QUALITY PROTEIN: keratin, type II cytoskeletal 8-like [K07605]
- KRT80 (132019699): keratin, type II cytoskeletal 80 isoform X1 [K07605]
- 132019701: keratin, type II microfibrillar, component 7C [K07605]
- 132019702: keratin, type II cuticular Hb1-like [K07605]
- 132019703: keratin, type II cytoskeletal 5-like [K07605]
- KRT82 (132019704): keratin, type II cuticular Hb2 [K07605]
- KRT7 (132019705): keratin, type II cytoskeletal 7 [K07605]
- 132019706: keratin, type II cuticular Hb5 isoform X1 [K07605]
- 132019707: keratin, type II cuticular Hb5-like [K07605]
- 132019708: keratin, type II cytoskeletal 5 isoform X1 [K07605]
- 132019710: keratin, type II cytoskeletal 75 [K07605]
- 132019711: keratin, type II cytoskeletal 72 [K07605]
- KRT77 (132019712): keratin, type II cytoskeletal 1b [K07605]
- KRT8 (132019715): keratin, type II cytoskeletal 8 [K07605]
- 132020343: keratin, type II cytoskeletal 3-like [K07605]
- 132020700: keratin, type II cuticular Hb1 isoform X1 [K07605]
- KRT84 (132020702): keratin, type II cuticular Hb4 isoform X1 [K07605]
- KRT71 (132020703): keratin, type II cytoskeletal 71 [K07605]
- KRT74 (132020704): keratin, type II cytoskeletal 74 [K07605]
- 132020706: keratin, type II cytoskeletal 73 [K07605]
- 132020707: keratin, type II cytoskeletal 2 epidermal [K07605]
- KRT1 (132020708): keratin, type II cytoskeletal 1 isoform X1 [K07605]
- 132020709: keratin, type II cytoskeletal 2 oral-like [K07605]
- KRT3 (132020710): keratin, type II cytoskeletal 3 isoform X1 [K07605]
- KRT4 (132020711): keratin, type II cytoskeletal 4 [K07605]
- KRT79 (132020712): keratin, type II cytoskeletal 79 [K07605]
- KRT78 (132020713): keratin, type II cytoskeletal 78 [K07605]
- 132028049: LOW QUALITY PROTEIN: keratin, type II cytoskeletal 8-like [K07605]
- VIM (132020132): vimentin [K07606]
- DES (132013579): desmin [K07610]
- KRAS (132019561): GTPase KRas isoform X1 [K07827]
- NRAS (132001334): GTPase NRas [K07828]
- 132002077: LOW QUALITY PROTEIN: GTPase NRas-like [K07828]
- RRAS (132005677): ras-related protein R-Ras isoform X1 [K07829]
- RRAS2 (132022713): ras-related protein R-Ras2 isoform X1 [K07830]
- MRAS (132011827): ras-related protein M-Ras [K07831]
- RAC2 (132019253): ras-related C3 botulinum toxin substrate 2 [K07860]
- RAC3 (132004336): ras-related C3 botulinum toxin substrate 3 isoform X1 [K07861]
- LATS2 (132002942): serine/threonine-protein kinase LATS2 [K08791; EC 2.7.11.1]
- LATS1 (132018234): serine/threonine-protein kinase LATS1 isoform X1 [K08791; EC 2.7.11.1]
- CSNK1A1 (132028314): casein kinase I isoform X1 [K08957; EC 2.7.11.1]
- TEAD2 (132005726): transcriptional enhancer factor TEF-4 isoform X1 [K09448]
- TEAD3 (132018599): transcriptional enhancer factor TEF-5 [K09448]
- TEAD4 (132019960): transcriptional enhancer factor TEF-3 isoform X1 [K09448]
- TEAD1 (132022882): transcriptional enhancer factor TEF-1 isoform X1 [K09448]
- JUP (132003423): junction plakoglobin [K10056]
- MYO1E (131999248): unconventional myosin-Ie isoform X1 [K10356]
- MYO1C (132003845): unconventional myosin-Ic isoform X1 [K10356]
- MYO1D (132004203): unconventional myosin-Id isoform X1 [K10356]
- MYO1F (132010876): unconventional myosin-If isoform X1 [K10356]
- MYO1B (132013402): unconventional myosin-Ib isoform X1 [K10356]
- MYO1G (132016082): unconventional myosin-Ig isoform X1 [K10356]
- MYO1A (132020784): unconventional myosin-Ia [K10356]
- MYO1H (132023832): unconventional myosin-Ih [K10356]
- MYO7A (132024662): unconventional myosin-VIIa [K10359]
- FMN1 (131999603): formin-1 isoform X1 [K10367]
- DSP (132017588): desmoplakin isoform X1 [K10381]
- PKP1 (132025592): plakophilin-1 [K10387]
- PKP2 (132019584): plakophilin 2 [K12642]
- ERBIN (132028688): erbb2-interacting protein [K12796]
- PPP1R1B (132003482): protein phosphatase 1 regulatory subunit 1B isoform X1 [K15494]
- 132009118: LOW QUALITY PROTEIN: 14-3-3 protein beta/alpha-like [K16197]
- YWHAZ (132014207): 14-3-3 protein zeta/delta [K16197]
- YWHAQ (132021123): 14-3-3 protein theta [K16197]
- YWHAB (132021962): 14-3-3 protein beta/alpha [K16197]
- YWHAH (132023358): 14-3-3 protein eta [K16198]
- YWHAG (132026603): 14-3-3 protein gamma [K16198]
- 132027549: protocadherin alpha-1-like [K16493]
- 132027550: LOW QUALITY PROTEIN: protocadherin alpha-4-like [K16493]
- 132027551: protocadherin alpha-6-like [K16493]
- PCDHAC1 (132027893): protocadherin alpha-C1 [K16493]
- 132028601: protocadherin alpha-C2 isoform X1 [K16493]
- 132027556: protocadherin beta-16-like [K16494]
- 132027557: protocadherin beta-18-like [K16494]
- 132028603: protocadherin gamma subfamily C [K16497]
- PCDH9 (132002524): protocadherin-9 isoform X1 [K16498]
- PCDH20 (132003004): protocadherin-20 [K16498]
- PCDH7 (132005231): protocadherin-7 isoform X1 [K16498]
- 132008747: protocadherin-11 X-linked [K16498]
- PCDH1 (132028613): protocadherin-1 isoform X1 [K16498]
- 132002733: protocadherin 12/17/18, delta 2 [K16499]
- PCDH17 (132002860): protocadherin 12/17/18, delta 2 [K16499]
- PCDH10 (132003112): protocadherin 12/17/18, delta 2 [K16499]
- PCDH18 (132003123): protocadherin 12/17/18, delta 2 [K16499]
- PCDH19 (132006897): protocadherin 12/17/18, delta 2 [K16499, K28837]
- PCDH12 (132028616): protocadherin 12/17/18, delta 2 [K16499]
- PCDH15 (132016404): protocadherin-15 [K16500]
- FAT1 (132006478): protocadherin Fat 1 isoform X1 [K16506]
- FAT3 (132025378): protocadherin Fat 3 [K16506]
- FAT2 (132028340): protocadherin Fat 1/3 [K16506]
- DCHS2 (132013866): protocadherin-16/23 [K16507]
- DCHS1 (132023454): protocadherin-16/23 [K16507]
- FAT4 (132002902): protocadherin Fat 4 [K16669]
- AJUBA (131999796): LIM domain-containing protein ajuba [K16682]
- WTIP (132004990): Wilms tumor protein 1-interacting protein [K16682]
- LIMD1 (132011241): LIM domain-containing protein 1 [K16682]
- NF2 (132023311): merlin isoform X1 [K16684]
- WWC1 (132028399): protein KIBRA [K16685]
- SAV1 (131999933): scaffold protein salvador [K16686]
- YAP1 (132021940): transcriptional coactivator YAP1 [K16687]
- WWTR1 (132012137): WW domain-containing transcription regulator protein 1 [K16820]
- ACTR2 (132021498): actin-related protein 2 [K17260]
- ROCK2 (132021141): rho-associated protein kinase 2 [K17388; EC 2.7.11.39]
- ACTR3 (132013941): actin-related protein 3 [K18584]
- ACTR3B (132015540): actin-related protein 3B isoform X1 [K18584]
- SHOC2 (132016775): leucine-rich repeat protein SHOC2 [K19613]
- ANKRD6 (132018295): ankyrin repeat domain-containing protein 6 isoform X1 [K21435]
- USH1C (132022349): harmonin [K21877]
- USH1G (132003778): Usher syndrome type-1G protein [K21878]
- TMC6 (132003749): transmembrane channel-like protein [K21988]
- TMC8 (132003750): transmembrane channel-like protein [K21988]
- TMC4 (132005044): transmembrane channel-like protein [K21988]
- 132008172: transmembrane channel-like protein [K21988]
- 132022412: transmembrane channel-like protein [K21988]
- TMC1 (132024811): transmembrane channel-like protein [K21988]
- TMC5 (132026864): transmembrane channel-like protein [K21988]
- TMC7 (132027204): transmembrane channel-like protein [K21988]
- TMC3 (132029052): transmembrane channel-like protein [K21988]
- CDH26 (132022462): cadherin 26 [K22658]
- LIMA1 (132019670): LIM domain and actin-binding protein 1 isoform X1 [K23026]
- EVL (132000255): Ena/VASP-like protein [K23487]
- CTNND2 (132028212): catenin delta-2 [K23491]
- CIB2 (131998953): calcium and integrin-binding protein 2 [K23837]
- LHFPL6 (132002705): LHFPL tetraspan subfamily member protein [K23893]
- LHFPL1 (132006913): LHFPL tetraspan subfamily member protein [K23893]
- LHFPL4 (132011531): LHFPL tetraspan subfamily member protein [K23893]
- LHFPL3 (132016017): LHFPL tetraspan subfamily member protein [K23893]
- LHFPL5 (132017209): LHFPL tetraspan subfamily member protein [K23893]
- LHFPL2 (132028753): LHFPL tetraspan subfamily member protein [K23893]
- TMIE (132009784): transmembrane inner ear expressed protein [K23907]
- PKP3 (132016317): plakophilin 3 [K28841]
